FMN biosynthesis in Candidatus Sulfurimonas baltica

Class: Cofactor biosynthesis. Proteins placed by automatic annotation (unreviewed entries).

Sub-pathway: FMN from riboflavin (ATP route)
Step 1 of 1: riboflavin kinase (EC 2.7.1.26); FAD synthase (EC 2.7.7.2). Genes: HUE88_03960 (A0A7S7RNL9)
  riboflavin + ATP = FMN + ADP + H(+) [RHEA:14357]
  FMN + ATP + H(+) = FAD + diphosphate [RHEA:17237]
